One subsystem of EMBL GEMs Devosia soli GH2 10, a genome-scale metabolic model of Devosia soli GH2 10: 3 reactions and 1 gene.
The model file names no subsystems; reactions are grouped by the subsystem or pathway that their identifiers have in BiGG, VMH, KEGG or MetaCyc, so a group may be only a fragment of its pathway.

1. Dihydropyrimidinase (5,6-dihydrouracil), EC 3.5.2.2
   5,6-dihydrouracil + H2O -> H+ + N-Carbamoyl-beta-alanine  (cytosol)

2. B-ureidopropionase, EC 3.5.1.6
   2 H+ + H2O + N-Carbamoyl-beta-alanine -> Beta-Alanine + CO2 + Ammonium  (cytosol)
   Genes: WP_046143755.1

3. Dihydrouracil dehydrogenase (NADP), EC 1.3.1.2
   5,6-dihydrouracil + NADP+ <-> H+ + NADPH + Uracil  (cytosol)

Subsystem: Pyrimidine catabolism